A KEGG organism pathway
Organism: Ochotona princeps (American pika) (Eukaryotes > Animals > Mammals > Lagomorpha)
Derived from the reference map by orthology, which does not show that the pathway is active here.

Interactions and regulation (reference wiring, genes placed by orthology):
- GSTP1 has lost its interaction with 2-Amino-1-methyl-6-phenylimidazo[4,5-b]pyridine.
- CDKN1B has lost its interaction with the complex of CDK2 + CCNE2/CCNE1/101522364 [CCNE].
- The complex of CDK2 + CCNE2/CCNE1/101522364 [CCNE] phosphorylates RB1.
- PTEN has lost its interaction with Phosphatidylinositol-3,4,5-trisphosphate.
- NKX3-1 has lost its interaction with AKT1/AKT3/AKT2.
- AKT1/AKT3/AKT2 activates MDM2/101533416 [MDM2], CHUK/IKBKB/IKBKG and MTOR by phosphorylation.
- AKT1/AKT3/AKT2 inhibits CASP9, BAD, FOXO1, CDKN1A, CDKN1B and GSK3B by phosphorylation.
- CHUK/IKBKB/IKBKG phosphorylates NFKBIA.
- MDM2/101533416 [MDM2] inhibits TP53.
- GSK3B inhibits ATF4 group (ATF4, CREB1, CREB5, CREB3L4, CREB3L2, CREB3L1, CREB3, CREB3L3) and CTNNB1 by phosphorylation.
- ATF4 group inhibits CREBBP/EP300.
- CREBBP/EP300 has lost its interaction with TP53.
- CTNNB1 inhibits CREBBP/EP300.
- CTNNB1 activates TCF7 group (TCF7, TCF7L1, TCF7L2, LEF1).
- TCF7 group induces expression of CCND1.
- E2F1/E2F2/E2F3 dissociates from RB1.
- EGF group (EGF, PDGFB, INS, PDGFD, PDGFC, IGF1) activates FGFR1 group (FGFR1, PDGFRA, ERBB2, INSRR, IGF1R, PDGFRB, FGFR2).
- FGFR1 group activates PIK3CA group (PIK3CA, PIK3CB, PIK3CD, PIK3R1, PIK3R3, PIK3R2) and GRB2.
- PIK3CA group activates PDPK1 and AKT1/AKT3/AKT2 via Phosphatidylinositol-3,4,5-trisphosphate.
- PDPK1 activates AKT1/AKT3/AKT2 by phosphorylation.
- GRB2 activates SOS2/SOS1.
- SOS2/SOS1 activates HRAS/KRAS/NRAS.
- HRAS/KRAS/NRAS activates BRAF/RAF1/ARAF.
- BRAF/RAF1/ARAF activates MAP2K1/MAP2K2/105942099 [MAP2K2] by phosphorylation.
- MAP2K1/MAP2K2/105942099 [MAP2K2] activates MAPK3/101525427 [ERK] by phosphorylation.
- MAPK3/101525427 [ERK] acts indirectly on AR.
- NFKB1/RELA dissociates from NFKBIA.
- NFKB1/RELA induces expression of BCL2.
- Dihydrotestosterone activates the complex of AR + HSP90AA1 group (HSP90AA1, HSP90AB1, HSP90B1, 101523562 [HSP90A]).
- The complex of AR + HSP90AA1 group activates AR.
- Testosterone activates the complex of AR + HSP90AA1 group.
- Progesterone/Flutamide/Estradiol-17beta activates the complex of AR + HSP90AA1 group.

Genes:
- PIK3CA (101519449): phosphatidylinositol 4,5-bisphosphate 3-kinase catalytic subunit alpha isoform [K00922; EC 2.7.1.153]
- PIK3CB (101533024): phosphatidylinositol 4,5-bisphosphate 3-kinase catalytic subunit beta isoform [K00922; EC 2.7.1.153]
- PIK3CD (101533851): phosphatidylinositol 4,5-bisphosphate 3-kinase catalytic subunit delta isoform isoform X3 [K00922; EC 2.7.1.153]
- PTEN (101529935): phosphatidylinositol 3,4,5-trisphosphate 3-phosphatase and dual-specificity protein phosphatase PTEN [K01110; EC 3.1.3.16, 3.1.3.48, 3.1.3.67]
- PLAT (101525458): tissue-type plasminogen activator [K01343; EC 3.4.21.68]
- PLAU (101520813): urokinase-type plasminogen activator [K01348; EC 3.4.21.73]
- 101528146: stromelysin-1 [K01394; EC 3.4.24.17]
- MMP9 (101532937): matrix metalloproteinase-9 [K01403; EC 3.4.24.35]
- CTNNB1 (101528934): catenin beta-1 isoform X1 [K02105]
- BAD (101534340): bcl2-associated agonist of cell death [K02158]
- BCL2 (101517543): apoptosis regulator Bcl-2 [K02161]
- CDK2 (101516195): cyclin-dependent kinase 2 isoform X1 [K02206; EC 2.7.11.22]
- NFKB1 (101531611): LOW QUALITY PROTEIN: nuclear factor NF-kappa-B p105 subunit [K02580]
- TCF7 (101526730): transcription factor 7 isoform X2 [K02620]
- PIK3R1 (101517982): phosphatidylinositol 3-kinase regulatory subunit alpha isoform X1 [K02649]
- PIK3R3 (101528030): phosphatidylinositol 3-kinase regulatory subunit gamma isoform X1 [K02649]
- PIK3R2 (101532354): phosphatidylinositol 3-kinase regulatory subunit beta [K02649]
- HRAS (101531636): GTPase HRas [K02833]
- GSK3B (101533693): glycogen synthase kinase-3 beta isoform X1 [K03083; EC 2.7.11.26]
- SOS2 (101525349): son of sevenless homolog 2 isoform X1 [K03099]
- SOS1 (101534610): son of sevenless homolog 1 isoform X1 [K03099]
- 101523562: LOW QUALITY PROTEIN: heat shock protein HSP 90-beta-like [K04079]
- HSP90AA1 (101524703): heat shock protein HSP 90-alpha [K04079]
- HSP90AB1 (101524887): heat shock protein HSP 90-beta [K04079]
- EGF (101536206): pro-epidermal growth factor [K04357]
- FGFR1 (101534918): fibroblast growth factor receptor 1 isoform X1 [K04362; EC 2.7.10.1]
- PDGFRA (101516125): platelet-derived growth factor receptor alpha [K04363; EC 2.7.10.1]
- GRB2 (101531037): growth factor receptor-bound protein 2 isoform X1 [K04364]
- BRAF (101526188): serine/threonine-protein kinase B-raf isoform X2 [K04365; EC 2.7.11.1]
- RAF1 (101534290): RAF proto-oncogene serine/threonine-protein kinase isoform X2 [K04366; EC 2.7.11.1]
- MAP2K1 (101533612): dual specificity mitogen-activated protein kinase kinase 1 [K04368; EC 2.7.12.2]
- MAP2K2 (101529486): dual specificity mitogen-activated protein kinase kinase 2 [K04369; EC 2.7.12.2]
- 105942099: LOW QUALITY PROTEIN: dual specificity mitogen-activated protein kinase kinase 2-like [K04369; EC 2.7.12.2]
- 101525427: mitogen-activated protein kinase 1 [K04371; EC 2.7.11.24]
- MAPK3 (101530701): mitogen-activated protein kinase 3 isoform X1 [K04371; EC 2.7.11.24]
- ATF4 (101521567): cyclic AMP-dependent transcription factor ATF-4 [K04374]
- IL1R2 (101530141): interleukin 1 receptor type II [K04387]
- CASP9 (101526499): caspase-9 [K04399; EC 3.4.22.62]
- TP53 (101528346): cellular tumor antigen p53 [K04451]
- AKT1 (101519021): RAC-alpha serine/threonine-protein kinase [K04456; EC 2.7.11.1]
- AKT3 (101525801): RAC-gamma serine/threonine-protein kinase isoform X1 [K04456; EC 2.7.11.1]
- AKT2 (101533296): RAC-beta serine/threonine-protein kinase [K04456; EC 2.7.11.1]
- CHUK (101536073): inhibitor of nuclear factor kappa-B kinase subunit alpha [K04467; EC 2.7.11.10]
- TCF7L1 (101522406): transcription factor 7-like 1 [K04490]
- TCF7L2 (101521047): transcription factor 7-like 2 isoform X4 [K04491]
- LEF1 (101525298): lymphoid enhancer-binding factor 1 isoform X3 [K04492]
- CREBBP (101517073): CREB-binding protein isoform X1 [K04498; EC 2.3.1.48]
- EP300 (101518802): histone acetyltransferase p300 isoform X1 [K04498; EC 2.3.1.48]
- CCND1 (101531631): G1/S-specific cyclin-D1 isoform X2 [K04503]
- INS (101533865): insulin [K04526]
- GRM1 (101516509): metabotropic glutamate receptor 1 isoform X1 [K04603]
- GRM5 (101517326): metabotropic glutamate receptor 5 [K04604]
- NFKBIA (101536420): NF-kappa-B inhibitor alpha [K04734]
- RELA (101530066): transcription factor p65 [K04735]
- ERBB2 (101527578): receptor tyrosine-protein kinase erbB-2 isoform X4 [K05083; EC 2.7.10.1]
- INSRR (101528237): insulin receptor-related protein [K05086; EC 2.7.10.1]
- IGF1R (101535483): insulin-like growth factor 1 receptor isoform X1 [K05087; EC 2.7.10.1]
- PDGFRB (101516431): platelet-derived growth factor receptor beta isoform X1 [K05089; EC 2.7.10.1]
- FGFR2 (101531872): fibroblast growth factor receptor 2 isoform X1 [K05093; EC 2.7.10.1]
- PDGFD (101529042): platelet-derived growth factor D isoform X1 [K05450]
- PDGFC (101529308): platelet-derived growth factor C [K05450]
- IGF1 (101526004): insulin-like growth factor I isoform X2 [K05459]
- CREB1 (101532574): cyclic AMP-responsive element-binding protein 1 isoform X1 [K05870]
- PDPK1 (101528473): 3-phosphoinositide-dependent protein kinase 1 [K06276; EC 2.7.11.1]
- RB1 (101517612): retinoblastoma-associated protein [K06618]
- E2F3 (101536117): transcription factor E2F3 [K06620]
- CDKN1B (101522654): cyclin-dependent kinase inhibitor 1B [K06624]
- CDKN1A (101522490): cyclin-dependent kinase inhibitor 1 [K06625]
- CCNE2 (101520975): G1/S-specific cyclin-E2 [K06626]
- 101522364: G1/S-specific cyclin-E2-like [K06626]
- CCNE1 (101524825): G1/S-specific cyclin-E1 [K06626]
- MDM2 (101519018): LOW QUALITY PROTEIN: E3 ubiquitin-protein ligase Mdm2 [K06643; EC 2.3.2.27]
- 101533416: LOW QUALITY PROTEIN: E3 ubiquitin-protein ligase Mdm2-like [K06643; EC 2.3.2.27]
- FOXO1 (101528756): forkhead box protein O1 [K07201]
- MTOR (101525384): serine/threonine-protein kinase mTOR [K07203; EC 2.7.11.1]
- IKBKB (101517015): inhibitor of nuclear factor kappa-B kinase subunit beta isoform X1 [K07209; EC 2.7.11.10]
- IKBKG (101535976): NF-kappa-B essential modulator [K07210]
- KRAS (101534080): GTPase KRas isoform X1 [K07827]
- NRAS (101524465): GTPase NRas [K07828]
- AR (101530560): androgen receptor [K08557]
- ARAF (101529871): serine/threonine-protein kinase A-Raf [K08845; EC 2.7.11.1]
- CREB5 (101534608): cyclic AMP-responsive element-binding protein 5 isoform X1 [K09047]
- CREB3L4 (101523446): cyclic AMP-responsive element-binding protein 3-like protein 4 isoform X1 [K09048]
- CREB3L2 (101531761): cyclic AMP-responsive element-binding protein 3-like protein 2 [K09048]
- CREB3L1 (101532689): cyclic AMP-responsive element-binding protein 3-like protein 1 [K09048]
- CREB3 (101532921): cyclic AMP-responsive element-binding protein 3 [K09048]
- CREB3L3 (101533371): cyclic AMP-responsive element-binding protein 3-like protein 3 [K09048]
- ZEB1 (101521883): zinc finger homeobox protein 1 [K09299]
- NKX3-1 (101521372): homeobox protein Nkx-3.1 [K09348]
- E2F2 (101528728): transcription factor E2F2 [K09389]
- ERG (101524901): transcriptional regulator ERG [K09435]
- HSP90B1 (101525047): endoplasmin [K09487]
- TMPRSS2 (101519149): LOW QUALITY PROTEIN: transmembrane protease serine 2 [K09633; EC 3.4.21.122]
- SRD5A2 (101525741): 3-oxo-5-alpha-steroid 4-dehydrogenase 2 isoform X1 [K12344; EC 1.3.1.22]
- 101517800: folate receptor alpha-like [K13649]
- 101518046: folate receptor alpha-like [K13649]
- FOLR1 (101520838): folate receptor alpha [K13649]
- 105941850: LOW QUALITY PROTEIN: folate receptor alpha-like [K13649]
- FOLH1 (101520191): putative N-acetylated-alpha-linked acidic dipeptidase [K14592; EC 3.4.17.21]
- SLC19A1 (101532166): solute carrier family 19 (folate transporter), member 1 [K14609]
- SLC46A1 (101521743): MFS transporter, PCFT/HCP family, solute carrier family 46 (folate transporter), member 1 [K14613]
- ETV5 (101532466): ets translocation variant 5 [K15593]
- SPINT1 (101527354): kunitz-type protease inhibitor 1 [K15619]
- PDGFB (101522887): platelet-derived growth factor subunit B [K17386]
- E2F1 (101529862): transcription factor E2F1 [K17454]
- GSTP1 (101536139): glutathione S-transferase P [K23790; EC 2.5.1.18]

This pathway is Prostate cancer - Ochotona princeps (American pika).
KEGG pathway opi05215
Class: Human Diseases > Cancer: specific types

Prostate cancer constitutes a major health problem in Western countries. It is the most frequently diagnosed cancer among men and the second leading cause of male cancer deaths. The identification of key molecular alterations in prostate-cancer cells implicates carcinogen defenses (GSTP1), growth-factor-signaling pathways (NKX3.1, PTEN, and p27), and androgens (AR) as critical determinants of the phenotype of prostate-cancer cells. Glutathione S-transferases (GSTP1) are detoxifying enzymes. Cells of prostatic intraepithelial neoplasia, devoid of GSTP1, undergo genomic damage mediated by carcinogens. NKX3.1, PTEN, and p27 regulate the growth and survival of prostate cells in the normal prostate. Inadequate levels of PTEN and NKX3.1 lead to a reduction in p27 levels and to increased proliferation and decreased apoptosis. Androgen receptor (AR) is a transcription factor that is normally activated by its androgen ligand. During androgen withdrawal therapy, the AR signal transduction pathway also could be activated by amplification of the AR gene, by AR gene mutations, or by altered activity of AR coactivators. Through these mechanisms, tumor cells lead to the emergence of androgen-independent prostate cancer.
